1,4-dichlorobenzene degradation in Minicystis rosea
Subsystem of Minicystis-rosea (paromita98/RECONSTRUCTION-OF-GENOME-SCALE-METABOLIC-MODEL), a genome-scale metabolic model of Minicystis rosea. It holds 3 reactions and 7 genes.

1. 3-oxoadipate:NAD+ oxidoreductase (rxn02141_c0), EC 1.3.1.32
   H+ + NADH + Maleylacetate -> NAD + 3-Oxoadipate  (cytosol)
   Genes: NZ_CP016211_1_13020387_13018873 or NZ_CP016211_1_14442494_14441388 or NZ_CP016211_1_15299171_15297720 or NZ_CP016211_1_15517313_15515907 or NZ_CP016211_1_2927564_2926212 or NZ_CP016211_1_3965254_3966495 or NZ_CP016211_1_6728941_6727532

2. 3-oxoadipate:NADP+ oxidoreductase (rxn02142_c0), EC 1.3.1.32
   H+ + NADPH + Maleylacetate -> NADP + 3-Oxoadipate  (cytosol)
   Genes: NZ_CP016211_1_13020387_13018873 or NZ_CP016211_1_14442494_14441388 or NZ_CP016211_1_15299171_15297720 or NZ_CP016211_1_15517313_15515907 or NZ_CP016211_1_2927564_2926212 or NZ_CP016211_1_3965254_3966495 or NZ_CP016211_1_6728941_6727532

3. maleylacetate reductase (rxn16086_c0), EC 1.3.1.32
   H+ + NADH + 5-Methylmaleylacetate -> NAD + 2-Methyl-3-oxoadipate  (cytosol)
   Genes: NZ_CP016211_1_13020387_13018873 or NZ_CP016211_1_14442494_14441388 or NZ_CP016211_1_15299171_15297720 or NZ_CP016211_1_15517313_15515907 or NZ_CP016211_1_2927564_2926212 or NZ_CP016211_1_3965254_3966495 or NZ_CP016211_1_6728941_6727532

Genes: NZ_CP016211_1_13020387_13018873, NZ_CP016211_1_14442494_14441388, NZ_CP016211_1_15299171_15297720, NZ_CP016211_1_15517313_15515907, NZ_CP016211_1_2927564_2926212, NZ_CP016211_1_3965254_3966495, NZ_CP016211_1_6728941_6727532